# Klebsiella quasipneumoniae WP5-W18-ESBL-06

Carbohydrate-active enzymes of this genome, by CAZy family (locus or protein name [GenBank protein]).
Taxonomy ID: 1463165
Lineage: cellular organisms; Bacteria; Pseudomonadati; Pseudomonadota; Gammaproteobacteria; Enterobacterales; Enterobacteriaceae; Klebsiella; Klebsiella pneumoniae complex
Glycoside Hydrolases (GH) in 72 proteins; GlycosylTransferases (GT) in 44 proteins; Polysaccharide Lyases (PL) in 1 proteins; Carbohydrate Esterases (CE) in 5 proteins; Carbohydrate-Binding Modules (CBM) in 13 proteins

GH1
  WP5W18E06_17790 [BBS21242.1]
  WP5W18E06_18890 (BglA) [BBS21352.1]
  WP5W18E06_27790 (CelA) [BBS22242.1]
  WP5W18E06_08780 [BBS20341.1]
  WP5W18E06_30260 [BBS22489.1]
  WP5W18E06_07550 [BBS20218.1]
  WP5W18E06_25340 [BBS21997.1]
  WP5W18E06_30430 [BBS22506.1]
  WP5W18E06_34640 [BBS22927.1]
GH2
  WP5W18E06_11280 [BBS20591.1]
  WP5W18E06_14480 (LacZ) [BBS20911.1]
GH3
  WP5W18E06_29360 [BBS22399.1]
  WP5W18E06_32120 (NagZ) [BBS22675.1]
  WP5W18E06_25260 [BBS21989.1]
GH4
  WP5W18E06_00840 [BBS19547.1]
  WP5W18E06_00150 [BBS19478.1]
  WP5W18E06_47430 [BBS24206.1]
  WP5W18E06_10460 [BBS20509.1]
  WP5W18E06_15300 [BBS20993.1]
GH5+CBM35
  WP5W18E06_30440 [BBS22507.1]
GH8
  WP5W18E06_02100 [BBS19673.1]
  WP5W18E06_02180 [BBS19681.1]
GH13
  WP5W18E06_01650 (MalS) [BBS19628.1]
  WP5W18E06_22450 [BBS21708.1]
  WP5W18E06_45900 [BBS24053.1]
  WP5W18E06_16590 [BBS21122.1]
GH18
  WP5W18E06_31070 [BBS22570.1]
GH23
  WP5W18E06_21290 (EmtA) [BBS21592.1]
  WP5W18E06_38680 [BBS23331.1]
  WP5W18E06_07030 (MltC) [BBS20166.1]
  WP5W18E06_P50110 [BBS25095.1]
  WP5W18E06_44080 [BBS23871.1]
  WP5W18E06_28360 (MltF) [BBS22299.1]
  WP5W18E06_48010 [BBS24264.1]
GH23+CBM50+CBM50
  WP5W18E06_41750 (MltD) [BBS23638.1]
GH24
  WP5W18E06_23200 (RrrD) [BBS21783.1]
  WP5W18E06_38860 [BBS23349.1]
GH28
  WP5W18E06_27830 [BBS22246.1]
GH31
  WP5W18E06_34590 [BBS22922.1]
  WP5W18E06_00820 [BBS19545.1]
GH32
  WP5W18E06_08660 [BBS20329.1]
  WP5W18E06_38020 [BBS23265.1]
  WP5W18E06_P10550 [BBS24622.1]
GH33
  WP5W18E06_14710 [BBS20934.1]
GH36
  WP5W18E06_50130 [BBS24476.1]
GH37
  WP5W18E06_02300 (TreF) [BBS19693.1]
  WP5W18E06_21250 (TreA) [BBS21588.1]
GH42
  WP5W18E06_39680 [BBS23431.1]
  WP5W18E06_46250 (BgA) [BBS24088.1]
GH43
  WP5W18E06_42860 [BBS23749.1]
GH43+CBM91
  WP5W18E06_45420 [BBS24005.1]
GH53
  WP5W18E06_39690 [BBS23432.1]
GH77
  WP5W18E06_03130 (MalQ) [BBS19776.1]
GH78
  WP5W18E06_17090 (Ram2) [BBS21172.1]
GH102
  WP5W18E06_09460 (MltA) [BBS20409.1]
GH103
  WP5W18E06_30060 [BBS22469.1]
GH105
  WP5W18E06_22180 [BBS21681.1]
  WP5W18E06_27850 [BBS22248.1]
GH127
  WP5W18E06_01600 [BBS19623.1]
GHnc
  WP5W18E06_P40240 [BBS25014.1]
  WP5W18E06_01660 [BBS19629.1]
  WP5W18E06_11080 [BBS20571.1]
  WP5W18E06_24620 [BBS21925.1]
  WP5W18E06_P11240 [BBS24691.1]
  WP5W18E06_P20440 [BBS24805.1]
  WP5W18E06_P30800 [BBS24959.1]
GT2
  WP5W18E06_24640 [BBS21927.1]
  WP5W18E06_02060 (WssB) [BBS19669.1]
  WP5W18E06_24410 [BBS21904.1]
  WP5W18E06_01370 [BBS19600.1]
  WP5W18E06_01210 [BBS19584.1]
  WP5W18E06_02160 (BcsA) [BBS19679.1]
  WP5W18E06_02530 (ArnC) [BBS19716.1]
  WP5W18E06_11350 [BBS20598.1]
  WP5W18E06_01230 [BBS19586.1]
  WP5W18E06_32520 (MdoH) [BBS22715.1]
  WP5W18E06_47340 (PgaC) [BBS24197.1]
GT4
  WP5W18E06_01240 [BBS19587.1]
  WP5W18E06_01250 [BBS19588.1]
  WP5W18E06_24630 [BBS21926.1]
  WP5W18E06_24580 [BBS21921.1]
GT5
  WP5W18E06_P11740 (GlgA) (fragment) [BBS24741.1]
  WP5W18E06_03050 (GlgA) [BBS19768.1]
GT9
  WP5W18E06_01330 [BBS19596.1]
  WP5W18E06_01260 [BBS19589.1]
  WP5W18E06_31380 [BBS22601.1]
  WP5W18E06_01320 [BBS19595.1]
GT19
  WP5W18E06_42020 (LpxB) [BBS23665.1]
GT20
  WP5W18E06_22210 (OtsA) [BBS21684.1]
GT26
  WP5W18E06_49320 (WecG) [BBS24395.1]
GT28
  WP5W18E06_43060 (MurG) [BBS23769.1]
GT30
  WP5W18E06_01220 [BBS19585.1]
GT35
  WP5W18E06_33170 (GlgP) [BBS22780.1]
  WP5W18E06_03120 [BBS19775.1]
  WP5W18E06_P11730 [BBS24740.1]
  WP5W18E06_03060 [BBS19769.1]
GT51
  WP5W18E06_04730 (MtgA) [BBS19936.1]
  WP5W18E06_03320 (MrcA) [BBS19795.1]
  WP5W18E06_42330 (MrcB) [BBS23696.1]
  WP5W18E06_28060 [BBS22269.1]
GT56
  WP5W18E06_49340 (WecF) [BBS24397.1]
GT73
  WP5W18E06_01300 (fragment) [BBS19593.1]
  WP5W18E06_01310 (fragment) [BBS19594.1]
GT83
  WP5W18E06_02560 (ArnT) [BBS19719.1]
GT99+GT102+GT103
  WP5W18E06_24380 [BBS21901.1]
GT119
  WP5W18E06_43070 (FtsW) [BBS23770.1]
  WP5W18E06_36320 [BBS23095.1]
GT120
  WP5W18E06_49330 (WzyE) [BBS24396.1]
PL22
  WP5W18E06_08610 [BBS20324.1]
CE4
  WP5W18E06_16080 [BBS21071.1]
CE4+GH153
  WP5W18E06_47330 (PgaB) [BBS24196.1]
CE8
  WP5W18E06_35230 [BBS22986.1]
CE9
  WP5W18E06_36060 (NagA) [BBS23069.1]
CE11
  WP5W18E06_43000 (LpxC) [BBS23763.1]
CBM34+GH13
  WP5W18E06_40550 [BBS23518.1]
CBM41+CBM48+GH13
  WP5W18E06_42360 [BBS23699.1]
CBM48+GH13
  WP5W18E06_P11760 (GlgB) [BBS24743.1]
  WP5W18E06_03020 (GlgB) [BBS19765.1]
  WP5W18E06_03030 (GlgX) [BBS19766.1]
CBM50
  WP5W18E06_15540 [BBS21017.1]
  WP5W18E06_10080 (NlpD) [BBS20471.1]
  WP5W18E06_07690 [BBS20232.1]
  WP5W18E06_22000 [BBS21663.1]